Protein lipoylation via exogenous pathway in Aspergillus aculeatus ATCC 16872

Class: Protein modification. Proteins placed by automatic annotation (unreviewed entries).

Other members. Genes: ASPACDRAFT_52209 (A0A1L9WWC7)
